# Prodigiosin biosynthesis - Nocardia yamanashiensis
KEGG pathway nya00333
Organism: Nocardia yamanashiensis (Prokaryotes > Bacteria > Actinomycetota > Nocardia)
Projected from a reference pathway through KEGG orthologs, so not all of it need apply to this organism.
Class: Metabolism > Biosynthesis of other secondary metabolites

Reactions:
4-Hydroxy-2,2'-bipyrrole-5-methanol => 4-Hydroxy-2,2'-bipyrrole-5-carbaldehyde. 4-Hydroxy-2,2'-bipyrrole-5-methanol + NADP+ <=> 4-Hydroxy-2,2'-bipyrrole-5-carbaldehyde + NADPH + H+ (R11668). Catalysed by 4-hydroxy-2,2'-bipyrrole-5-methanol dehydrogenase: LTV02_12835.
4-Hydroxy-2,2'-bipyrrole-5-methanol => 4-Hydroxy-2,2'-bipyrrole-5-carbaldehyde. 4-Hydroxy-2,2'-bipyrrole-5-methanol + NAD+ <=> 4-Hydroxy-2,2'-bipyrrole-5-carbaldehyde + NADH + H+ (R11669). Catalysed by 4-hydroxy-2,2'-bipyrrole-5-methanol dehydrogenase: LTV02_12835.
Malonyl-CoA => Dodecanoyl-[acyl-carrier protein]. Malonyl-CoA + Acetyl-CoA <=> Dodecanoyl-[acyl-carrier protein] (R11671). Catalysed by 3-oxoacyl-[acyl-carrier protein] reductase: LTV02_03810, LTV02_09400, LTV02_10665, LTV02_15645, LTV02_17010, LTV02_28795, LTV02_32830, fabG (LTV02_34205), LTV02_14820; [acyl-carrier-protein] S-malonyltransferase: LTV02_09675, LTV02_18060, LTV02_28565.
